Protein lipoylation via endogenous pathway in Carlito syrichta

Class: Protein modification. Proteins placed by automatic annotation (unreviewed entries).

Sub-pathway: protein N(6)-(lipoyl)lysine from octanoyl-[acyl-carrier-protein]
Step 2 of 2: lipoyl synthase (EC 2.8.1.8). Genes: LIAS (A0A1U7UQ36)
  [[Fe-S] cluster scaffold protein carrying a second [4Fe-4S](2+) cluster] + N(6)-octanoyl-L-lysyl-[protein] + 2 oxidized [2Fe-2S]-[ferredoxin] + 2 S-adenosyl-L-methionine + 4 H(+) = [[Fe-S] cluster scaffold protein] + N(6)-[(R)-dihydrolipoyl]-L-lysyl-[protein] + 4 Fe(3+) + 2 hydrogen sulfide + 2 5'-deoxyadenosine + 2 L-methionine + 2 reduced [2Fe-2S]-[ferredoxin] [RHEA:16585]
